Ciclev10005233m.g targets
Citrus clementina, PlantRegMap

Method: promoter scan with the factor's binding motif, no further support

Genes with the motif in their promoter (722):
Ciclev10000001m.g Ciclev10000193m.g Ciclev10000333m.g Ciclev10000364m.g Ciclev10000375m.g Ciclev10000543m.g Ciclev10000575m.g Ciclev10000689m.g Ciclev10000716m.g Ciclev10000822m.g Ciclev10000828m.g Ciclev10000850m.g Ciclev10000913m.g Ciclev10000931m.g Ciclev10000960m.g Ciclev10000982m.g Ciclev10001150m.g Ciclev10001239m.g Ciclev10001341m.g Ciclev10001346m.g Ciclev10001378m.g Ciclev10001380m.g Ciclev10001398m.g Ciclev10001500m.g Ciclev10001601m.g
Ciclev10001682m.g Ciclev10001718m.g Ciclev10001719m.g Ciclev10001721m.g Ciclev10001723m.g Ciclev10001741m.g Ciclev10001766m.g Ciclev10001771m.g Ciclev10001800m.g Ciclev10001818m.g Ciclev10001889m.g Ciclev10001912m.g Ciclev10001924m.g Ciclev10001946m.g Ciclev10001947m.g Ciclev10001981m.g Ciclev10002009m.g Ciclev10002092m.g Ciclev10002106m.g Ciclev10002129m.g Ciclev10002226m.g Ciclev10002241m.g Ciclev10002270m.g Ciclev10002299m.g Ciclev10002359m.g
Ciclev10002597m.g Ciclev10002669m.g Ciclev10002684m.g Ciclev10002743m.g Ciclev10002874m.g Ciclev10002934m.g Ciclev10003011m.g Ciclev10003032m.g Ciclev10003068m.g Ciclev10003080m.g Ciclev10003115m.g Ciclev10003191m.g Ciclev10003192m.g Ciclev10003206m.g Ciclev10003232m.g Ciclev10003297m.g Ciclev10003320m.g Ciclev10003385m.g Ciclev10003398m.g Ciclev10003463m.g Ciclev10003485m.g Ciclev10003507m.g Ciclev10003614m.g Ciclev10003620m.g Ciclev10003642m.g
Ciclev10003652m.g Ciclev10003677m.g Ciclev10003726m.g Ciclev10003749m.g Ciclev10003817m.g Ciclev10003825m.g Ciclev10003839m.g Ciclev10003874m.g Ciclev10003890m.g Ciclev10003944m.g Ciclev10003945m.g Ciclev10003985m.g Ciclev10003999m.g Ciclev10004002m.g Ciclev10004090m.g Ciclev10004093m.g Ciclev10004101m.g Ciclev10004114m.g Ciclev10004124m.g Ciclev10004273m.g Ciclev10004289m.g Ciclev10004293m.g Ciclev10004318m.g Ciclev10004369m.g Ciclev10004463m.g
Ciclev10004520m.g Ciclev10004560m.g Ciclev10004690m.g Ciclev10004734m.g Ciclev10004829m.g Ciclev10004902m.g Ciclev10004905m.g Ciclev10005082m.g Ciclev10005334m.g Ciclev10005336m.g Ciclev10005342m.g Ciclev10005387m.g Ciclev10005390m.g Ciclev10005606m.g Ciclev10005699m.g Ciclev10005710m.g Ciclev10005711m.g Ciclev10005863m.g Ciclev10005867m.g Ciclev10005941m.g Ciclev10005946m.g Ciclev10005970m.g Ciclev10005996m.g Ciclev10006115m.g Ciclev10006124m.g
Ciclev10006127m.g Ciclev10006265m.g Ciclev10006329m.g Ciclev10006335m.g Ciclev10006364m.g Ciclev10006409m.g Ciclev10006411m.g Ciclev10006468m.g Ciclev10006487m.g Ciclev10006490m.g Ciclev10006540m.g Ciclev10006577m.g Ciclev10006602m.g Ciclev10006685m.g Ciclev10006734m.g Ciclev10006751m.g Ciclev10006777m.g Ciclev10006798m.g Ciclev10006816m.g Ciclev10006839m.g Ciclev10006845m.g Ciclev10006884m.g Ciclev10006892m.g Ciclev10006959m.g Ciclev10007044m.g
Ciclev10007133m.g Ciclev10007183m.g Ciclev10007237m.g Ciclev10007256m.g Ciclev10007294m.g Ciclev10007313m.g Ciclev10007381m.g Ciclev10007408m.g Ciclev10007445m.g Ciclev10007497m.g Ciclev10007599m.g Ciclev10007602m.g Ciclev10007634m.g Ciclev10007688m.g Ciclev10007777m.g Ciclev10007801m.g Ciclev10007884m.g Ciclev10007972m.g Ciclev10007998m.g Ciclev10008010m.g Ciclev10008048m.g Ciclev10008073m.g Ciclev10008076m.g Ciclev10008136m.g Ciclev10008147m.g
Ciclev10008184m.g Ciclev10008271m.g Ciclev10008336m.g Ciclev10008447m.g Ciclev10008531m.g Ciclev10008581m.g Ciclev10008659m.g Ciclev10008729m.g Ciclev10008762m.g Ciclev10008781m.g Ciclev10008843m.g Ciclev10008924m.g Ciclev10008944m.g Ciclev10009009m.g Ciclev10009108m.g Ciclev10009212m.g Ciclev10009261m.g Ciclev10009264m.g Ciclev10009489m.g Ciclev10009510m.g Ciclev10009541m.g Ciclev10009613m.g Ciclev10009615m.g Ciclev10009743m.g Ciclev10009756m.g
Ciclev10009810m.g Ciclev10009895m.g Ciclev10009896m.g Ciclev10009940m.g Ciclev10009966m.g Ciclev10010006m.g Ciclev10010020m.g Ciclev10010046m.g Ciclev10010074m.g Ciclev10010075m.g Ciclev10010182m.g Ciclev10010209m.g Ciclev10010229m.g Ciclev10010261m.g Ciclev10010277m.g Ciclev10010307m.g Ciclev10010446m.g Ciclev10010453m.g Ciclev10010457m.g Ciclev10010550m.g Ciclev10010635m.g Ciclev10010672m.g Ciclev10010679m.g Ciclev10010719m.g Ciclev10010746m.g
Ciclev10010752m.g Ciclev10010755m.g Ciclev10010792m.g Ciclev10010831m.g Ciclev10010872m.g Ciclev10010920m.g Ciclev10010942m.g Ciclev10010950m.g Ciclev10010963m.g Ciclev10011059m.g Ciclev10011079m.g Ciclev10011097m.g Ciclev10011108m.g Ciclev10011212m.g Ciclev10011216m.g Ciclev10011288m.g Ciclev10011411m.g Ciclev10011445m.g Ciclev10011447m.g Ciclev10011481m.g Ciclev10011494m.g Ciclev10011564m.g Ciclev10011595m.g Ciclev10011691m.g Ciclev10011747m.g
Ciclev10011760m.g Ciclev10011789m.g Ciclev10011855m.g Ciclev10011931m.g Ciclev10011965m.g Ciclev10011979m.g Ciclev10012049m.g Ciclev10012053m.g Ciclev10012117m.g Ciclev10012137m.g Ciclev10012139m.g Ciclev10012154m.g Ciclev10012263m.g Ciclev10012299m.g Ciclev10012365m.g Ciclev10012371m.g Ciclev10012396m.g Ciclev10012468m.g Ciclev10012511m.g Ciclev10012549m.g Ciclev10012554m.g Ciclev10012601m.g Ciclev10012623m.g Ciclev10012680m.g Ciclev10012772m.g
Ciclev10012858m.g Ciclev10012867m.g Ciclev10012988m.g Ciclev10013044m.g Ciclev10013073m.g Ciclev10013131m.g Ciclev10013183m.g Ciclev10013236m.g Ciclev10013302m.g Ciclev10013307m.g Ciclev10013335m.g Ciclev10013349m.g Ciclev10013357m.g Ciclev10013360m.g Ciclev10013367m.g Ciclev10013406m.g Ciclev10013426m.g Ciclev10013512m.g Ciclev10013514m.g Ciclev10013553m.g Ciclev10013557m.g Ciclev10013560m.g Ciclev10013584m.g Ciclev10013585m.g Ciclev10013593m.g
Ciclev10013596m.g Ciclev10013630m.g Ciclev10013640m.g Ciclev10013670m.g Ciclev10013693m.g Ciclev10013725m.g Ciclev10013815m.g Ciclev10013848m.g Ciclev10013853m.g Ciclev10013861m.g Ciclev10013882m.g Ciclev10013895m.g Ciclev10014014m.g Ciclev10014060m.g Ciclev10014091m.g Ciclev10014165m.g Ciclev10014172m.g Ciclev10014180m.g Ciclev10014222m.g Ciclev10014240m.g Ciclev10014271m.g Ciclev10014379m.g Ciclev10014521m.g Ciclev10014553m.g Ciclev10014554m.g
Ciclev10014570m.g Ciclev10014575m.g Ciclev10014614m.g Ciclev10014622m.g Ciclev10014700m.g Ciclev10014740m.g Ciclev10014972m.g Ciclev10014973m.g Ciclev10015290m.g Ciclev10015295m.g Ciclev10015322m.g Ciclev10015364m.g Ciclev10015478m.g Ciclev10015483m.g Ciclev10015578m.g Ciclev10015612m.g Ciclev10015618m.g Ciclev10015789m.g Ciclev10015837m.g Ciclev10015844m.g Ciclev10015846m.g Ciclev10015863m.g Ciclev10015868m.g Ciclev10015871m.g Ciclev10015897m.g
Ciclev10015933m.g Ciclev10015962m.g Ciclev10016079m.g Ciclev10016213m.g Ciclev10016275m.g Ciclev10016284m.g Ciclev10016303m.g Ciclev10016309m.g Ciclev10016324m.g Ciclev10016574m.g Ciclev10016611m.g Ciclev10016664m.g Ciclev10016709m.g Ciclev10016798m.g Ciclev10016920m.g Ciclev10016958m.g Ciclev10017073m.g Ciclev10017117m.g Ciclev10017197m.g Ciclev10017227m.g Ciclev10017302m.g Ciclev10017313m.g Ciclev10017351m.g Ciclev10017448m.g Ciclev10017450m.g
Ciclev10017465m.g Ciclev10017467m.g Ciclev10017514m.g Ciclev10017545m.g Ciclev10017615m.g Ciclev10017626m.g Ciclev10017678m.g Ciclev10017726m.g Ciclev10017727m.g Ciclev10017806m.g Ciclev10017822m.g Ciclev10017829m.g Ciclev10017885m.g Ciclev10017897m.g Ciclev10017940m.g Ciclev10017962m.g Ciclev10018032m.g Ciclev10018040m.g Ciclev10018050m.g Ciclev10018103m.g Ciclev10018122m.g Ciclev10018139m.g Ciclev10018217m.g Ciclev10018225m.g Ciclev10018299m.g
Ciclev10018325m.g Ciclev10018371m.g Ciclev10018382m.g Ciclev10018474m.g Ciclev10018554m.g Ciclev10018622m.g Ciclev10018794m.g Ciclev10018804m.g Ciclev10018890m.g Ciclev10018964m.g Ciclev10018985m.g Ciclev10019034m.g Ciclev10019039m.g Ciclev10019105m.g Ciclev10019159m.g Ciclev10019207m.g Ciclev10019499m.g Ciclev10019503m.g Ciclev10019528m.g Ciclev10019693m.g Ciclev10019747m.g Ciclev10019767m.g Ciclev10019775m.g Ciclev10019810m.g Ciclev10019812m.g
Ciclev10019828m.g Ciclev10019952m.g Ciclev10020076m.g Ciclev10020145m.g Ciclev10020307m.g Ciclev10020342m.g Ciclev10020376m.g Ciclev10020471m.g Ciclev10020493m.g Ciclev10020506m.g Ciclev10020539m.g Ciclev10020563m.g Ciclev10020565m.g Ciclev10020580m.g Ciclev10020709m.g Ciclev10020738m.g Ciclev10020754m.g Ciclev10020805m.g Ciclev10020855m.g Ciclev10020922m.g Ciclev10020924m.g Ciclev10020949m.g Ciclev10021118m.g Ciclev10021132m.g Ciclev10021158m.g
Ciclev10021203m.g Ciclev10021228m.g Ciclev10021316m.g Ciclev10021318m.g Ciclev10021422m.g Ciclev10021442m.g Ciclev10021498m.g Ciclev10021506m.g Ciclev10021537m.g Ciclev10021571m.g Ciclev10021575m.g Ciclev10021602m.g Ciclev10021720m.g Ciclev10021753m.g Ciclev10021854m.g Ciclev10021913m.g Ciclev10021939m.g Ciclev10022121m.g Ciclev10022126m.g Ciclev10022142m.g Ciclev10022169m.g Ciclev10022256m.g Ciclev10022281m.g Ciclev10022373m.g Ciclev10022533m.g
Ciclev10022568m.g Ciclev10022575m.g Ciclev10022706m.g Ciclev10022743m.g Ciclev10022764m.g Ciclev10022769m.g Ciclev10022829m.g Ciclev10022962m.g Ciclev10022990m.g Ciclev10023087m.g Ciclev10023104m.g Ciclev10023231m.g Ciclev10023235m.g Ciclev10023254m.g Ciclev10023279m.g Ciclev10023345m.g Ciclev10023395m.g Ciclev10023407m.g Ciclev10023416m.g Ciclev10023436m.g Ciclev10023463m.g Ciclev10023479m.g Ciclev10023520m.g Ciclev10023675m.g Ciclev10023702m.g
Ciclev10023703m.g Ciclev10023720m.g Ciclev10023807m.g Ciclev10023808m.g Ciclev10023855m.g Ciclev10023999m.g Ciclev10024031m.g Ciclev10024063m.g Ciclev10024064m.g Ciclev10024093m.g Ciclev10024166m.g Ciclev10024187m.g Ciclev10024212m.g Ciclev10024230m.g Ciclev10024328m.g Ciclev10024368m.g Ciclev10024503m.g Ciclev10024510m.g Ciclev10024610m.g Ciclev10024664m.g Ciclev10024695m.g Ciclev10024701m.g Ciclev10024810m.g Ciclev10024842m.g Ciclev10024863m.g
Ciclev10024893m.g Ciclev10024906m.g Ciclev10024922m.g Ciclev10024994m.g Ciclev10025043m.g Ciclev10025089m.g Ciclev10025105m.g Ciclev10025233m.g Ciclev10025235m.g Ciclev10025246m.g Ciclev10025261m.g Ciclev10025317m.g Ciclev10025521m.g Ciclev10025671m.g Ciclev10025788m.g Ciclev10025863m.g Ciclev10025865m.g Ciclev10025873m.g Ciclev10026032m.g Ciclev10026041m.g Ciclev10026049m.g Ciclev10026052m.g Ciclev10026270m.g Ciclev10026284m.g Ciclev10026414m.g
Ciclev10026489m.g Ciclev10026560m.g Ciclev10026582m.g Ciclev10026654m.g Ciclev10026716m.g Ciclev10026741m.g Ciclev10026808m.g Ciclev10026815m.g Ciclev10026848m.g Ciclev10026862m.g Ciclev10026879m.g Ciclev10026882m.g Ciclev10026888m.g Ciclev10026935m.g Ciclev10026943m.g Ciclev10026972m.g Ciclev10026975m.g Ciclev10027023m.g Ciclev10027041m.g Ciclev10027043m.g Ciclev10027045m.g Ciclev10027081m.g Ciclev10027101m.g Ciclev10027118m.g Ciclev10027141m.g
Ciclev10027209m.g Ciclev10027220m.g Ciclev10027261m.g Ciclev10027263m.g Ciclev10027283m.g Ciclev10027289m.g Ciclev10027321m.g Ciclev10027326m.g Ciclev10027343m.g Ciclev10027355m.g Ciclev10027484m.g Ciclev10027501m.g Ciclev10027544m.g Ciclev10027656m.g Ciclev10027731m.g Ciclev10027764m.g Ciclev10027768m.g Ciclev10027891m.g Ciclev10027924m.g Ciclev10028078m.g Ciclev10028092m.g Ciclev10028097m.g Ciclev10028125m.g Ciclev10028133m.g Ciclev10028159m.g
Ciclev10028165m.g Ciclev10028278m.g Ciclev10028372m.g Ciclev10028381m.g Ciclev10028436m.g Ciclev10028448m.g Ciclev10028452m.g Ciclev10028481m.g Ciclev10028488m.g Ciclev10028505m.g Ciclev10028539m.g Ciclev10028548m.g Ciclev10028570m.g Ciclev10028687m.g Ciclev10028728m.g Ciclev10028832m.g Ciclev10028838m.g Ciclev10028843m.g Ciclev10028858m.g Ciclev10028869m.g Ciclev10028905m.g Ciclev10028986m.g Ciclev10028990m.g Ciclev10029198m.g Ciclev10029201m.g
Ciclev10029251m.g Ciclev10029277m.g Ciclev10029293m.g Ciclev10029499m.g Ciclev10029507m.g Ciclev10029566m.g Ciclev10029576m.g Ciclev10029629m.g Ciclev10029747m.g Ciclev10029764m.g Ciclev10029830m.g Ciclev10029845m.g Ciclev10029902m.g Ciclev10029914m.g Ciclev10029933m.g Ciclev10030034m.g Ciclev10030042m.g Ciclev10030100m.g Ciclev10030101m.g Ciclev10030102m.g Ciclev10030175m.g Ciclev10030201m.g Ciclev10030279m.g Ciclev10030286m.g Ciclev10030290m.g
Ciclev10030297m.g Ciclev10030313m.g Ciclev10030317m.g Ciclev10030340m.g Ciclev10030344m.g Ciclev10030422m.g Ciclev10030464m.g Ciclev10030608m.g Ciclev10030620m.g Ciclev10030687m.g Ciclev10030750m.g Ciclev10030787m.g Ciclev10030882m.g Ciclev10030893m.g Ciclev10030933m.g Ciclev10030981m.g Ciclev10031016m.g Ciclev10031140m.g Ciclev10031162m.g Ciclev10031163m.g Ciclev10031369m.g Ciclev10031654m.g Ciclev10031661m.g Ciclev10031723m.g Ciclev10031726m.g
Ciclev10031789m.g Ciclev10031828m.g Ciclev10031885m.g Ciclev10032166m.g Ciclev10032366m.g Ciclev10032402m.g Ciclev10032755m.g Ciclev10032781m.g Ciclev10032842m.g Ciclev10032940m.g Ciclev10032949m.g Ciclev10032970m.g Ciclev10033025m.g Ciclev10033026m.g Ciclev10033063m.g Ciclev10033116m.g Ciclev10033145m.g Ciclev10033161m.g Ciclev10033223m.g Ciclev10033231m.g Ciclev10033260m.g Ciclev10033266m.g Ciclev10033291m.g Ciclev10033315m.g Ciclev10033404m.g
Ciclev10033447m.g Ciclev10033496m.g Ciclev10033513m.g Ciclev10033522m.g Ciclev10033538m.g Ciclev10033547m.g Ciclev10033574m.g Ciclev10033584m.g Ciclev10033586m.g Ciclev10033594m.g Ciclev10033612m.g Ciclev10033643m.g Ciclev10033656m.g Ciclev10033693m.g Ciclev10033713m.g Ciclev10033721m.g Ciclev10033823m.g Ciclev10033852m.g Ciclev10033861m.g Ciclev10033862m.g Ciclev10033932m.g Ciclev10033943m.g
